Organism: Thermacetogenium phaeum DSM 12270, genome GCF_000305935.1 (Clostridia); 6 of 13 orthologous groups of one pathway present.

- PanB, Ketopantoate hydroxymethyltransferase (COG0413; EC 2.1.2.11): TPH_RS13270 (WP_015051700.1, 265 aa)
  (6R)-5,10-methylene-5,6,7,8-tetrahydrofolate + 3-methyl-2-oxobutanoate + H2O = 2-dehydropantoate + (6S)-5,6,7,8-tetrahydrofolate
- PanD, Aspartate 1-decarboxylase (COG0853; EC 4.1.1.11): TPH_RS13260 (WP_015051698.1, 124 aa)
  L-aspartate + H(+) = beta-alanine + CO2
- PanC, Pantothenate synthetase (pantoate--beta-alanine ligase, AMP-forming) (COG0414; EC 6.3.2.1): TPH_RS13265 (WP_015051699.1, 289 aa)
  (R)-pantoate + beta-alanine + ATP = (R)-pantothenate + AMP + diphosphate + H(+)
- CoaBC, Phosphopantothenoylcysteine synthetase (COG0452; EC 4.1.1.36;EC 6.3.2.5): TPH_RS07160 (WP_015050521.1, 402 aa)
  N-[(R)-4-phosphopantothenoyl]-L-cysteine + H(+) = (R)-4'-phosphopantetheine + CO2; (R)-4'-phosphopantothenate + L-cysteine + CTP = N-[(R)-4-phosphopantothenoyl]-L-cysteine + CMP + diphosphate + H(+)
- CoaD, Phosphopantetheine adenylyltransferase (COG0669; EC 2.7.7.3): TPH_RS05020 (WP_015050109.1, 164 aa)
  (R)-4'-phosphopantetheine + ATP + H(+) = 3'-dephospho-CoA + diphosphate
- CoaE, Dephospho-CoA kinase (COG0237; EC 2.7.1.24): TPH_RS08985 (WP_015050883.1, 209 aa)
  3'-dephospho-CoA + ATP = ADP + CoA + H(+)
Not found in this genome: PanE (COG1893), GadA (COG0076), aPPS (COG1701), CoaA (COG1072), PanK (COG5146), PoK (COG1829), CAB4 (COG1019)

Pathway or system: Pantothenate/CoA biosynthesis.
